Pyruvate fermentation in Neisseria arctica

Class: Fermentation. Proteins placed by automatic annotation (unreviewed entries).

Sub-pathway: formate from pyruvate
Step 1 of 1: formate C-acetyltransferase (EC 2.3.1.54). Genes: PL75_08440 (A0A0J0YQM3)
  formate + acetyl-CoA = pyruvate + CoA [RHEA:11844]
